Pentose and glucuronate interconversion in Phocaeicola vulgatus ATCC 8482

Class: Carbohydrate metabolism. Proteins placed by automatic annotation (unreviewed entries).

Member: mannonate dehydratase (EC 4.2.1.8). Genes: uxuA (BVU_1262, A6KZT8), uxuA (BVU_2173, A6L2C0), uxuA (BVU_3035, A6L4Q8)
  D-mannonate = 2-dehydro-3-deoxy-D-gluconate + H2O [RHEA:20097]
